Organism: Alistipes putredinis DSM 17216. Proteins placed by automatic annotation (unreviewed entries).

Member: 6-carboxytetrahydropterin synthase (EC 4.1.2.50). Genes: queD (ALIPUT_02099, B0MYJ1), queD (ALIPUT_02664, B0MZT9)
  7,8-dihydroneopterin 3'-triphosphate + H2O = 6-carboxy-5,6,7,8-tetrahydropterin + triphosphate + acetaldehyde + 2 H(+) [RHEA:27966]
Member: 7-carboxy-7-deazaguanine synthase (EC 4.3.99.3). Genes: queE (ALIPUT_00107, B0MTQ9), queE (ALIPUT_02663, B0MZT8)
  6-carboxy-5,6,7,8-tetrahydropterin + H(+) = 7-carboxy-7-carbaguanine + NH4(+) [RHEA:27974]
Member: 7-cyano-7-deazaguanine synthase (EC 6.3.4.20). Genes: queC (ALIPUT_02666, B0MZU1)
  7-carboxy-7-carbaguanine + NH4(+) + 2 ATP = 7-cyano-7-carbaguanine + 2 AMP + 2 diphosphate + 2 H(+) [RHEA:27982]

Pathway: 7-cyano-7-deazaguanine biosynthesis (purine metabolism) in Alistipes putredinis DSM 17216.
